Organism: Gallus gallus

Inferred computationally, by protein orthology, from the curated human pathway; names of forms and residue numbers follow that pathway's proteins.

Steps (the source gives no order):

Reaction 1: Active FLT3:p-Y GRB10:PIK3R1 binds PIK3CA
Inputs: PIK3CA [cytosol] + active FLT3:p-Y GRB10:PIK3R1 [plasma membrane]
Outputs: active FLT3:p-Y GRB10:PI3K [plasma membrane]
Where:
  active FLT3:p-Y GRB10:PIK3R1 = complex of Active FLT3, p-Y GRB10, PIK3R1
  Active FLT3 = complex of 2 phospho-Autophosphorylated FLT3, FLT3LG dimer
  phospho-Autophosphorylated FLT3: with O4'-phospho-L-tyrosine at 589, O4'-phospho-L-tyrosine at 591, O4'-phospho-L-tyrosine at 599, O4'-phospho-L-tyrosine at 768, O4'-phospho-L-tyrosine at 955, O4'-phospho-L-tyrosine at 969
  FLT3LG dimer = complex of 2 Ghost homologue of FLT3LG
  p-Y GRB10: with O4'-phospho-L-tyrosine
  active FLT3:p-Y GRB10:PI3K = complex of PIK3CA, Active FLT3, p-Y GRB10, PIK3R1
References, PMID: 23246379, 31066629

Reaction 2: Active FLT3:GRB2:p-GAB2:PIK3R1 binds PIK3CA
Inputs: PIK3CA [cytosol] + Active FLT3:GRB2:p-Y-GAB2:PIK3R1 [cytosol]
Outputs: Active FLT3:GRB2:p-Y GAB2:PI3K [plasma membrane]
Where:
  Active FLT3:GRB2:p-Y-GAB2:PIK3R1 = complex of Active FLT3:GRB2:p-Y-GAB2, PIK3R1
  Active FLT3:GRB2:p-Y-GAB2 = complex of p-Y-GAB2, Active FLT3: GRB2
  p-Y-GAB2: with O4'-phospho-L-tyrosine
  Active FLT3: GRB2 = complex of Active FLT3, GRB2-1
  Active FLT3:GRB2:p-Y GAB2:PI3K = complex of PIK3CA, Active FLT3:GRB2:p-Y-GAB2:PIK3R1
References, PMID: 19438505, 19805105, 9918857, 21827948, 31066629, 11027663

Reaction 3: SOS1-mediated nucleotide exchange of RAS downstream of FLT3
Inputs: GTP [cytosol] + p21 RAS:GDP [plasma membrane]
Outputs: p21 RAS:GTP [plasma membrane] + GDP [cytosol]
Catalysed by: Active FLT3:GRB2:SOS1 [plasma membrane], guanyl-nucleotide exchange factor activity (active unit: SOS1)
Where:
  p21 RAS:GDP = complex of mature p21 RAS, GDP
  mature p21 RAS = any of S-Farn-Me PalmS NRAS, S-Farn-Me-2xPalmS HRAS
  S-Farn-Me PalmS NRAS: with S-farnesyl-L-cysteine methyl ester at 186, S-palmitoyl-L-cysteine at 181
  S-Farn-Me-2xPalmS HRAS: with S-farnesyl-L-cysteine methyl ester at 186, S-palmitoyl-L-cysteine at 181, S-palmitoyl-L-cysteine at 184
  p21 RAS:GTP = complex of mature p21 RAS, GTP
  Active FLT3:GRB2:SOS1 = complex of SOS1, Active FLT3: GRB2
References, PMID: 8493579
Leads on, in another pathway, to: RAF/MAP kinase cascade; "Activator" RAF:YWHAB dimer binds RAS:GTP

Members (9): FLT3, GAB2, GRB10, GRB2, HRAS, NRAS, PIK3CA, PIK3R1, SOS1

Name of the pathway: FLT3 Signaling
Reactome R-GGA-9607240; GO: cytokine-mediated signaling pathway (GO:0019221)

Parent pathway: Cytokine Signaling in Immune system

References, PMID: 25992210